Molybdopterin biosynthesis in Arachnia propionica

Class: Cofactor biosynthesis. Proteins placed by automatic annotation (unreviewed entries).

Member: molybdopterin molybdotransferase (EC 2.10.1.1). Genes: moeA_1 (NCTC12967_00759, A0A3S4W5W1), moeA_2 (NCTC12967_02504, A0A448N1B9)
  adenylyl-molybdopterin + molybdate = Mo-molybdopterin + AMP + H(+) [RHEA:35047]
Member: GTP 3',8-cyclase (EC 4.1.99.22). Genes: moaA (NCTC12967_00771, A0A3S4U4H3)
  GTP + AH2 + S-adenosyl-L-methionine = (8S)-3',8-cyclo-7,8-dihydroguanosine 5'-triphosphate + 5'-deoxyadenosine + L-methionine + A + H(+) [RHEA:49576]
Member: cyclic pyranopterin monophosphate synthase (EC 4.6.1.17). Genes: moaC (NCTC12967_00760, A0A3S4TZ21)
  (8S)-3',8-cyclo-7,8-dihydroguanosine 5'-triphosphate = cyclic pyranopterin phosphate + diphosphate [RHEA:49580]
Other members. Genes: mog (NCTC12967_03002, A0A3S4U2L5)
